UDP-N-acetyl-alpha-D-glucosamine biosynthesis in Avibacterium volantium

Class: Nucleotide-sugar biosynthesis. Proteins placed by automatic annotation (unreviewed entries).

Sub-pathway: UDP-N-acetyl-alpha-D-glucosamine from N-acetyl-alpha-D-glucosamine 1-phosphate
Step 1 of 1: UDP-N-acetylglucosamine diphosphorylase (EC 2.7.7.23); glucosamine-1-phosphate N-acetyltransferase (EC 2.3.1.157). Genes: glmU (NCTC3438_00420, A0A3S4KW49)
  N-acetyl-alpha-D-glucosamine 1-phosphate + UTP + H(+) = UDP-N-acetyl-alpha-D-glucosamine + diphosphate [RHEA:13509]
  alpha-D-glucosamine 1-phosphate + acetyl-CoA = N-acetyl-alpha-D-glucosamine 1-phosphate + CoA + H(+) [RHEA:13725]
